Phenylacetate degradation in Pukyongiella litopenaei

Class: Aromatic compound metabolism. Proteins placed by automatic annotation (unreviewed entries).

Member: phenylacetate--CoA ligase (EC 6.2.1.30). Genes: paaF (C6Y53_05675, A0A2S0MNC9)
  2-phenylacetate + ATP + CoA = phenylacetyl-CoA + AMP + diphosphate [RHEA:20956]
